Base excision repair - Aquirufa nivalisilvae
KEGG pathway psez03410
Organism: Aquirufa nivalisilvae (Prokaryotes > Bacteria > Bacteroidota > Aquirufa)
Derived from the reference map by orthology, which does not show that the pathway is active here.
Class: Genetic Information Processing > Replication and repair

## Genes
  HME7025_02197: DNA-(apurinic or apyrimidinic site) lyase [K10773; EC 3.2.2.-, 4.2.99.18]
  HME7025_01276: Uracil-DNA glycosylase [K03648; EC 3.2.2.27]
  mutY (HME7025_00259): putative A/G-specific adenine glycosylase YfhQ [K03575; EC 3.2.2.31]
  HME7025_02166: DNA-3-methyladenine glycosylase I [K01246; EC 3.2.2.20]
  xthA (HME7025_02335): Exodeoxyribonuclease III [K01142; EC 3.1.11.2]
  dpo1 (HME7025_01101): DNA-directed DNA polymerase [K02335; EC 2.7.7.7]
  recJ (HME7025_02515): Single-stranded-DNA-specific exonuclease RecJ [K07462; EC 3.1.-.-]
  HME7025_01451: DNA ligase (NAD(+)) [K01972; EC 6.5.1.2]
